A KEGG organism pathway
Organism: Methyloraptor flagellatus (Prokaryotes > Bacteria > Alphaproteobacteria > Methyloraptor)
Genes are placed on KEGG's reference pathway by orthology. The organism may not use every step.
Only part of this genome's gene assignments is listed here.

[Reactions]
  Chorismate => Anthranilate. Chorismate + L-Glutamine <=> Anthranilate + Pyruvate + L-Glutamate (R00986, EC 4.1.3.27). Catalysed by anthranilate synthase component I: trpE (ABS361_08475); anthranilate synthase component II: ABS361_08480.

This pathway is Phenazine biosynthesis - Methyloraptor flagellatus.
KEGG pathway mflg00405
Class: Metabolism > Biosynthesis of other secondary metabolites
